Organism: Homo sapiens
Evidence: text mining, prediction, high-throughput screens or automatic expansion of pathway diagrams; not curated as such by hand

Text-mined or predicted regulation:
1. Transcription factors without a cited paper, each regulates transcription of [this gene product]: ETS1, FOS, MITF, TFAP2C, ZNF263 [PAZAR, DoRothEA confidence D]; TEAD2 [ARACNe-GTEx, ReMap, DoRothEA confidence C]; THAP11 [ARACNe-GTEx, HOCOMOCO, ReMap, DoRothEA confidence B]; ZBTB11 [ReMap, DoRothEA confidence D]

Target: LSM10
Identifier: Q969L4
Protein name: U7 snRNA-associated Sm-like protein LSm10